L-arginine degradation via AST pathway in Vibrio fortis

Class: Amino-acid degradation. Proteins placed by automatic annotation (unreviewed entries).

Sub-pathway: L-glutamate and succinate from L-arginine
Step 4 of 5: succinylglutamate-semialdehyde dehydrogenase (EC 1.2.1.71). Genes: astD (VFDL14_12220, A0A066UUM3)
  N-succinyl-L-glutamate 5-semialdehyde + NAD(+) + H2O = N-succinyl-L-glutamate + NADH + 2 H(+) [RHEA:10812]
Step 5 of 5: succinylglutamate desuccinylase (EC 3.5.1.96). Genes: astE (VFDL14_04025, A0A066UVF3)
  N-succinyl-L-glutamate + H2O = L-glutamate + succinate [RHEA:15169]
